Protein translocation > nucleus > nucleocytoplasmic transport > nuclear pore complex (NPC) > nuclear basket > nucleoporin (NUP50)
Carpinus fangiana, MapMan bin assignment (PLAZA 5.0)

Identifier: 23.5.1.1.5.1
Parent bin: Protein translocation > nucleus > nucleocytoplasmic transport > nuclear pore complex (NPC) > nuclear basket

Genes assigned to this bin (2):
- Cfa002057
- Cfa024721
